Carbohydrates and related molecules in Nitrincola nitratireducens AK23
Subsystem of EMBL GEMs Nitrincola nitratireducens AK23, a genome-scale metabolic model of Nitrincola nitratireducens AK23. It holds 9 reactions and 4 genes.
The model file names no subsystems; reactions are grouped by the subsystem or pathway that their identifiers have in BiGG, VMH, KEGG or MetaCyc, so a group may be only a fragment of its pathway.

1. Aldehyde dehydrogenase  propanal  NAD
   H2O + NAD+ + Propanal => 2 H+ + NADH + Propionate (n-C3:0)  (cytosol)
   Genes: WP_089503601.1

2. Aldehyde dehydrogenase  aminoacetaldehyde  NAD
   H2O + NAD+ + Aminoacetaldehyde => Glycine + H+ + NADH  (cytosol)
   Genes: WP_089503601.1

3. FORAMD, EC 3.5.1.49
   H2O + Formamide => Formate + Ammonium  (cytosol)

4. Galactarate dehydratase, EC 4.2.1.42
   D Galactarate => H2O + 5 Dehydro 4 deoxy D glucarate  (cytosol)
   Genes: WP_036507768.1

5. 5 dehydro 4 deoxyglucarate aldolase, EC 4.1.2.20
   5 Dehydro 4 deoxy D glucarate => Pyruvate + 2 Hydroxy 3 oxopropanoate  (cytosol)

6. 2 hydroxy 3 oxopropionate reductase  NAD, EC 1.1.1, 1.1.1.60
   (R)-Glycerate + NAD+ <=> H+ + NADH + 2 Hydroxy 3 oxopropanoate  (cytosol)
   Genes: WP_036510216.1

7. Glucarate dehydratase, EC 4.2.1.40
   D-Glucarate => H2O + 5 Dehydro 4 deoxy D glucarate  (cytosol)
   Genes: WP_036507773.1

8. Inositol catabolic reactions  lumped
   ATP + 2-Inosose => ADP + Dihydroxyacetone phosphate + 2 H+ + Malonate semialdehyde  (cytosol)

9. B phosphoglucomutase, EC 5.4.2.6
   Beta D glucose 6 phosphate <=> Beta D Glucose 1 phosphate  (cytosol)

Genes: WP_089503601.1, WP_036507768.1, WP_036507773.1, WP_036510216.1